Organism: Punica granatum
Source: MapMan bin assignment (PLAZA 5.0)

Genes assigned to this bin (3):
- PGR031G1005
- PGR083G0447
- PGR083G1616

MapMan bin: Protein biosynthesis > ribosome biogenesis > small ribosomal subunit (SSU) > SSU proteome > component RPS8
Identifier: 17.1.3.1.9
Parent bin: Protein biosynthesis > ribosome biogenesis > small ribosomal subunit (SSU) > SSU proteome
